Clusters of the STRING functional association network
Organism: Clostridium tyrobutyricum

Mixed, incl. Glycerolipid metabolism, and Phosphodiester glycosidase: ugtP_2, AND83445.1, tex, yrrB_1, ugtP_1, AND84414.1, ybeZ, AND84416.1, AND84417.1, AND84418.1, ltaS2_1, AND84793.1, AND85130.1, ltaS2_2, AND85627.1, AND85628.1, AND86086.1
Mixed, incl. Glycosyl transferase family 2, and Peptidase M28: AND83445.1, tex, yrrB_1, AND84793.1, AND85130.1, AND86086.1
Mixed, incl. PIN domain, and Phosphodiester glycosidase: AND84414.1, ybeZ, AND84416.1, AND84417.1, AND84418.1
NodB homology domain, and Transcription regulator Rrf2: bcsA_2, pgdA_1, cymR_2, pdaA_2, pgdA_2, pdaA_1
Mostly uncharacterized, incl. Protein import, and PP-loop family: ttcA, AND83701.1, AND83754.1, AND83755.1, AND83756.1, AND86213.1, AND86214.1, yycJ, AND86217.1, AND86218.1, AND86219.1
Mixed, incl. Protein import, and Enzyme inhibitor activity: AND86213.1, AND86214.1, yycJ, AND86217.1, AND86218.1, AND86219.1
ATP synthesis: atpB, atpE, atpF, atpH, atpA, atpG, atpD, atpC
Mixed, incl. PD-(D/E)XK endonuclease-like domain, AddAB-type, and HNH nuclease: addB, addA, AND84443.1, AND84444.1, AND84445.1, trpP, sspA, AND84448.1, AND84450.1, AND85432.1
PD-(D/E)XK endonuclease-like domain, AddAB-type, and HNH nuclease: addB, addA, AND84443.1, AND84444.1, AND84445.1
Mixed, incl. ArgJ-like domain superfamily, and Protein deacylation: trpP, sspA, AND84448.1, AND84450.1, AND85432.1
Glycerophospholipid metabolism, and CPE0013-like superfamily: AND83278.1, niaR, AND83280.1, AND83281.1, AND83282.1, psdD, pssA, ydjZ_1, hrp1, dagK, AND83474.1, plsS, plsC, rsmA_1, clsA, plc, lhgO_1, pgsA_2, cdsA, gpsA_2, egsA, gpsA_1, AND85342.1, AND85611.1, hcnB_5, hcnC_2, gpsA_3, AND85625.1, AND85626.1, dgkA_pgpB, AND85894.1, gltD_1, lhgO_2, cls
Glycerophospholipid metabolism, and CPE0013-like superfamily: AND83281.1, AND83282.1, psdD, pssA, dagK, plsS, plsC, rsmA_1, clsA, plc, lhgO_1, pgsA_2, cdsA, gpsA_2, egsA, gpsA_1, AND85611.1, hcnB_5, hcnC_2, gpsA_3, dgkA_pgpB, AND85894.1, gltD_1, lhgO_2, cls
Glycerophospholipid metabolism, and CPE0013-like superfamily: AND83281.1, AND83282.1, dagK, plsS, plsC, lhgO_1, gpsA_2, egsA, gpsA_1, AND85611.1, hcnB_5, hcnC_2, gpsA_3, dgkA_pgpB, AND85894.1, gltD_1, lhgO_2
glycerol-3-phosphate catabolic process, and Glycerol dehydrogenase: lhgO_1, gpsA_2, egsA, gpsA_1, gpsA_3
CPE0013-like superfamily, and BFD-like [2Fe-2S]-binding domain: AND85611.1, hcnB_5, hcnC_2, AND85894.1, gltD_1, lhgO_2
Glycerolipid biosynthetic process, and CDP-alcohol phosphatidyltransferase: psdD, pssA, clsA, plc, pgsA_2, cdsA, cls
Mixed, incl. HTH domain, and Domain of unknown function DUF4351: AND83278.1, niaR, AND83280.1, AND85342.1, AND85625.1, AND85626.1
Domain of unknown function DUF2179, and Phosphoenolpyruvate carboxykinase activity: AND84814.1, AND84815.1, greA_2, AND85792.1, AND85793.1
Mixed, incl. Aminotransferase, class I/classII, and Thylakoid: lysN_1, AND84150.1, ydcR, AND84152.1, yigZ, AND84154.1, ntcA_2, AND84503.1, AND85646.1, AND85647.1, trmK, AND85649.1, dgt
Mixed, incl. Thylakoid, and Regulation of translational initiation: AND84150.1, ydcR, AND84152.1, yigZ, AND84154.1
Mixed, incl. DUF34/NIF3 superfamily, and dGTP metabolic process: AND85646.1, AND85647.1, trmK, AND85649.1, dgt
Cilium, and Flagellar assembly: motA, motB, AND83450.1, flgG, flgG-2, AND85264.1, AND85265.1, sigD, ycgR, ylxH_1, flhF, flhA, fliR_flhB, fliQ, fliP, fliO, fliL, flbD, flgE, flgD, fliK, fliJ, fliL-2, fliH, fliG, fliF, fliE, flgC, flgB, hag, fliC, fliD, fliS, flaG, csrA, fliW, flgL, flgK, flgM, fliY, fliM
Flagellar assembly: motA, motB, flgG, flgG-2, sigD, flhA, fliR_flhB, fliQ, fliP, fliO, fliL, flgE, flgD, fliK, fliJ, fliL-2, fliH, fliG, fliF, fliE, flgC, flgB, hag, fliC, fliD, fliS, flaG, csrA, fliW, flgL, flgK, flgM, fliY, fliM
Flagellar assembly: motA, motB, flgG, flgG-2, flhA, fliR_flhB, fliQ, fliP, fliO, fliL, flgE, flgD, fliK, fliJ, fliL-2, fliH, fliG, fliF, fliE, flgC, flgB, hag, fliY, fliM
Cilium: flgG-2, flhA, fliR_flhB, fliQ, fliP, fliO, fliL, flgE, flgD, fliK, fliL-2, fliH, fliG, fliF, fliE, flgC, flgB, fliY, fliM
Cytoskeletal motor activity, and Flagella basal body rod protein: flgE, fliL-2, fliH, fliG, fliF, fliE, flgC, flgB, fliY, fliM
Bacterial flagellum: flgE, fliF, fliE, flgC, flgB
Bacterial-type flagellum organization: fliR_flhB, fliO, fliL, flgD, fliK
Bacterial secretion system: secA, AND83506.1, ffh, ftsY, secE
Bacterial-type flagellum hook, and Flagellin, C-terminal domain, subdomain 2: fliC, fliD, fliS, flgL, flgK
Mixed, incl. Regulation of cell division, and Protein targeting to ER: AND85265.1, ycgR, ylxH_1, flhF, flbD
Bacterial chemotaxis: mcp4_1, mcpC, mcp4_2, mcp3_2, mcp4_4, cheY_2, cheC_2, mcp2, mcp1_3, mcp1_2, cheW, cheY, cheC, cheA, cheR, cheB, cheD, cheW-2, mcp3_1, mcp4_5
Bacterial chemotaxis: mcpC, mcp4_2, mcp4_4, cheY_2, cheC_2, mcp1_3, mcp1_2, cheW, cheY, cheC, cheA, cheR, cheB, cheD, cheW-2
Bacterial chemotaxis: mcpC, mcp1_2, cheW, cheY, cheC, cheA, cheR, cheB, cheD, cheW-2
CheW-like domain, and Protein-glutamine glutaminase activity: cheW, cheA, cheR, cheB, cheW-2
Mixed, incl. Potassium ion transport, and Flagellin: ktrA, ktrB, AND85325.1, AND85326.1, AND85327.1, AND85328.1
Mixed, incl. Phosphorelay signal transduction system, and Nucleotide cyclase: tmoS, vanS, vanR, todS, AND83843.1, AND83864.1, rpfG_1, phoP_2, phoR_2, AND83976.1, arlR, arlS, ycdT, bvgA, cph2_3, srrA_3, phoR_3, ybhF, AND84640.1, AND84641.1, AND84642.1, AND84643.1, AND84644.1, AND84655.1, AND84656.1, yxlF_4, regX3, phoR_4, dosC, AND84691.1, AND84692.1, AND84693.1, AND84694.1, AND84695.1, AND84696.1, AND84701.1, AND84702.1, AND84720.1, AND84721.1, AND84722.1, lolD_2, ytrF_3, yycF, baeS_2, AND84744.1, cph2_4, pilT, comC, cph2_2, rpfC, pleD, htrB_2, adrA, rpfG_2, srrB, mprA, htrB_1, yycG_3, srrA_4
Phosphorelay signal transduction system, and Nucleotide cyclase: tmoS, vanS, vanR, todS, AND83843.1, AND83864.1, rpfG_1, phoP_2, phoR_2, AND83976.1, arlR, arlS, ycdT, bvgA, cph2_3, srrA_3, phoR_3, dosC, AND84701.1, AND84702.1, AND84744.1, cph2_4, pilT, comC, cph2_2, rpfC, pleD, htrB_2, adrA, rpfG_2, srrB, mprA, htrB_1, yycG_3, srrA_4
Phosphorelay signal transduction system: tmoS, vanS, vanR, todS, phoP_2, phoR_2, AND83976.1, arlR, arlS, bvgA, srrA_3, phoR_3, AND84701.1, AND84702.1, AND84744.1, srrB, mprA, yycG_3, srrA_4
Phosphorelay signal transduction system: tmoS, todS, arlR, arlS, bvgA, srrA_3, phoR_3, AND84701.1, AND84702.1, AND84744.1, srrB, mprA
